# Mismatch repair - Hydrogenophaga taeniospiralis
KEGG pathway htn03430
Organism: Hydrogenophaga taeniospiralis (Prokaryotes > Bacteria > Betaproteobacteria > Hydrogenophaga)
The steps and any description are KEGG's general ones. This genome's genes are matched to them by orthology.
Class: Genetic Information Processing > Replication and repair

DNA mismatch repair (MMR) is a highly conserved biological pathway that plays a key role in maintaining genomic stability. MMR corrects DNA mismatches generated during DNA replication, thereby preventing mutations from becoming permanent in dividing cells. MMR also suppresses homologous recombination and was recently shown to play a role in DNA damage signaling. Defects in MMR are associated with genome-wide instability, predisposition to certain types of cancer including HNPCC, resistance to certain chemotherapeutic agents, and abnormalities in meiosis and sterility in mammalian systems. The Escherichia coli MMR pathway has been extensively studied and is well characterized. In E. coli, the mismatch-activated MutS-MutL-ATP complex licenses MutH to incise the nearest unmethylated GATC sequence. UvrD and an exonuclease generate a gap. This gap is filled by pol III and DNA ligase. The GATC sites are then methylated by Dam. Several human MMR proteins have been identified based on their homology to E. coli MMR proteins. These include human homologs of MutS and MutL. Although E. coli MutS and MutL proteins are homodimers, human MutS and MutL homologs are heterodimers. The role of hemimethylated dGATC sites as a signal for strand discrimination is not conserved from E. coli to human. Human MMR is presumed to be nick-directed in vivo, and is thought to discriminate daughter and template strands using a strand-specific nick.

Genes
* mutS (KI616_19180): DNA mismatch repair protein MutS [K03555]
* mutL (KI616_16790): DNA mismatch repair endonuclease MutL [K03572]
* KI616_16700: UvrD-helicase domain-containing protein [K03657; EC 5.6.2.4]
* xseA (KI616_12560): exodeoxyribonuclease VII large subunit [K03601; EC 3.1.11.6]
* xseB (KI616_16440): exodeoxyribonuclease VII small subunit [K03602; EC 3.1.11.6]
* recJ (KI616_22480): single-stranded-DNA-specific exonuclease RecJ [K07462; EC 3.1.-.-]
* KI616_11990: single-stranded DNA-binding protein [K03111]
* ssb (KI616_25070): single-stranded DNA-binding protein [K03111]
* dnaE (KI616_10485): DNA polymerase III subunit alpha [K02337; EC 2.7.7.7]
* KI616_00010: DNA polymerase III subunit beta [K02338; EC 2.7.7.7]
* dnaX (KI616_11720): DNA polymerase III subunit gamma/tau [K02343; EC 2.7.7.7]
* KI616_24755: DNA polymerase III subunit delta [K02340; EC 2.7.7.7]
* KI616_13435: DNA polymerase III subunit delta' [K02341; EC 2.7.7.7]
* KI616_00380: 3'-5' exonuclease [K02342; EC 2.7.7.7]
* KI616_02505: DNA polymerase III subunit epsilon [K02342; EC 2.7.7.7]
* dnaQ (KI616_13995): DNA polymerase III subunit epsilon [K02342; EC 2.7.7.7]
* KI616_14690: DNA polymerase III subunit epsilon [K02342; EC 2.7.7.7]
* KI616_12440: DNA polymerase III subunit chi [K02339; EC 2.7.7.7]
* ligA (KI616_12755): NAD-dependent DNA ligase LigA [K01972; EC 6.5.1.2]
* ligA (KI616_15920): NAD-dependent DNA ligase LigA [K01972; EC 6.5.1.2]
* KI616_17965: DNA adenine methylase [K06223; EC 2.1.1.72]
* KI616_25405: DNA adenine methylase [K06223; EC 2.1.1.72]
